A KEGG organism pathway
Organism: Shewanella decolorationis (Prokaryotes > Bacteria > other Gammaproteobacteria > Shewanella)
Derived from the reference map by orthology, which does not show that the pathway is active here.

Reaction sequence 1:
1) Phosphoenolpyruvate + CO2 => Oxaloacetate. Orthophosphate + Oxaloacetate <=> H2O + Phosphoenolpyruvate + CO2 (R00345, EC 4.1.1.31). Catalysed by phosphoenolpyruvate carboxylase: ppc (D0436_01535).
2) Oxaloacetate => (S)-Malate. (S)-Malate + NAD+ <=> Oxaloacetate + NADH + H+ (R00342, EC 1.1.1.37). Catalysed by malate dehydrogenase: mdh (D0436_04570).

Reaction sequence 2 (genes listed for only part of it):
1) CO2 + D-Ribulose 1,5-bisphosphate => 3-Phospho-D-glycerate. Reaction R00024. No gene is listed for this step.
2) 3-Phospho-D-glycerate => 3-Phospho-D-glyceroyl phosphate. ATP + 3-Phospho-D-glycerate <=> ADP + 3-Phospho-D-glyceroyl phosphate (R01512, EC 2.7.2.3). Catalysed by phosphoglycerate kinase: D0436_18175.
3) 3-Phospho-D-glyceroyl phosphate => D-Glyceraldehyde 3-phosphate. D-Glyceraldehyde 3-phosphate + Orthophosphate + NAD+ <=> 3-Phospho-D-glyceroyl phosphate + NADH + H+ (R01061, EC 1.2.1.12). Catalysed by glyceraldehyde 3-phosphate dehydrogenase (phosphorylating): gap (D0436_10085), D0436_10095.
4) D-Glyceraldehyde 3-phosphate <=> Glycerone phosphate (R01015, EC 5.3.1.1). Catalysed by triosephosphate isomerase (TIM): tpiA (D0436_06640).
5) D-Glyceraldehyde 3-phosphate + Glycerone phosphate => D-Fructose 1,6-bisphosphate. D-Fructose 1,6-bisphosphate <=> Glycerone phosphate + D-Glyceraldehyde 3-phosphate (R01068, EC 4.1.2.13). Catalysed by fructose-bisphosphate aldolase, class II: fba (D0436_18170).
6) D-Fructose 1,6-bisphosphate => D-Fructose 6-phosphate. D-Fructose 1,6-bisphosphate + H2O <=> D-Fructose 6-phosphate + Orthophosphate (R00762, EC 3.1.3.11). Catalysed by fructose-1,6-bisphosphatase I: D0436_18945.
7) D-Fructose 6-phosphate + D-Glyceraldehyde 3-phosphate <=> D-Erythrose 4-phosphate + D-Xylulose 5-phosphate (R01067, EC 2.2.1.1). Catalysed by transketolase: tkt (D0436_18185).
8) D-Erythrose 4-phosphate + Glycerone phosphate => Sedoheptulose 1,7-bisphosphate. Sedoheptulose 1,7-bisphosphate <=> Glycerone phosphate + D-Erythrose 4-phosphate (R01829, EC 4.1.2.13). Catalysed by fructose-bisphosphate aldolase, class II: fba.
9) From the product of step 7: D-Erythrose 4-phosphate + D-Fructose 6-phosphate => Sedoheptulose 7-phosphate + D-Glyceraldehyde 3-phosphate. Sedoheptulose 7-phosphate + D-Glyceraldehyde 3-phosphate <=> D-Erythrose 4-phosphate + D-Fructose 6-phosphate (R08575, EC 2.2.1.2). Catalysed by transaldolase: tal (D0436_17095).
10) From the product of step 8: Sedoheptulose 1,7-bisphosphate => Sedoheptulose 7-phosphate. Reaction R01845. No gene is listed for this step.
11) Sedoheptulose 7-phosphate + D-Glyceraldehyde 3-phosphate <=> D-Ribose 5-phosphate + D-Xylulose 5-phosphate (R01641, EC 2.2.1.1). Catalysed by transketolase: tkt.
12) D-Ribose 5-phosphate <=> D-Ribulose 5-phosphate (R01056, EC 5.3.1.6). Catalysed by ribose 5-phosphate isomerase A: rpiA (D0436_06360).
13) From the product of step 11: D-Xylulose 5-phosphate => D-Ribulose 5-phosphate. D-Ribulose 5-phosphate <=> D-Xylulose 5-phosphate (R01529, EC 5.1.3.1). Catalysed by ribulose-phosphate 3-epimerase: rpe (D0436_01625).
14) D-Ribulose 5-phosphate => D-Ribulose 1,5-bisphosphate. ATP + D-Ribulose 5-phosphate <=> ADP + D-Ribulose 1,5-bisphosphate (R01523, EC 2.7.1.19). Catalysed by phosphoribulokinase: D0436_18455.

Further reactions:
Oxaloacetate => Phosphoenolpyruvate. ATP + Oxaloacetate <=> ADP + Phosphoenolpyruvate + CO2 (R00341, EC 4.1.1.49). Catalysed by phosphoenolpyruvate carboxykinase (ATP): D0436_01040.
(S)-Malate <=> Pyruvate + CO2. (S)-Malate + NADP+ <=> Pyruvate + CO2 + NADPH + H+ (R00216, EC 1.1.1.40). Catalysed by malate dehydrogenase (oxaloacetate-decarboxylating)(NADP+): D0436_19665.

The pathway described above: Carbon fixation in photosynthetic organisms - Shewanella decolorationis
KEGG pathway sdeo00710
Class: Metabolism > Energy metabolism

Modules complete in this genome:
CAM (Crassulacean acid metabolism), dark (M00168)
